A KEGG organism pathway
Organism: Kordia sp. SMS9 (Prokaryotes > Bacteria > Bacteroidota > Kordia)
Genes are placed on KEGG's reference pathway by orthology. The organism may not use every step.

Reactions:
- Octadecanoyl-[acyl-carrier protein] => Oleoyl-[acyl-carrier protein]. Octadecanoyl-[acyl-carrier protein] + 2 Reduced ferredoxin + Oxygen + 2 H+ <=> Oleoyl-[acyl-carrier protein] + 2 Oxidized ferredoxin + 2 H2O (R03370, EC 1.14.19.2). Catalysed by acyl-[acyl-carrier protein] desaturase: desA1 (KORDIASMS9_00959).

This pathway is Biosynthesis of unsaturated fatty acids - Kordia sp. SMS9.
KEGG pathway kos01040
Class: Metabolism > Lipid metabolism
